Oribacterium_sp._NK2B42_[OrispNK2B42_FD]-draft (thh32/MiMiC2): L-glutamate degradation V (via hydroxyglutarate)
Organism: Oribacterium sp. NK2B42
21 reactions and 3 genes.

1. Acetyl-CoA:acetyl-CoA C-acetyltransferase (rxn00178_c0), EC 2.3.1.16, 2.3.1.9
   2 Acetyl-CoA <=> CoA + Acetoacetyl-CoA  (cytosol)
   Genes: scaffold00035_1655_498

2. (S)-3-Hydroxybutanoyl-CoA:NAD+ oxidoreductase (rxn01451_c0), EC 1.1.1.35
   NAD + (S)-3-Hydroxybutyryl-CoA <=> H+ + NADH + Acetoacetyl-CoA  (cytosol)
   Genes: scaffold00002_26389_27306

3. butanoyl-CoA:acetyl-CoA C-butanoyltransferase (rxn00874_c0), EC 2.3.1.16
   Acetyl-CoA + Butyryl-CoA <=> CoA + 3-Oxohexanoyl-CoA  (cytosol)
   Genes: scaffold00035_1655_498

4. (S)-Hydroxyhexanoyl-CoA:NAD+ oxidoreductase (rxn03249_c0), EC 1.1.1.35
   NAD + (S)-Hydroxyhexanoyl-CoA <=> H+ + NADH + 3-Oxohexanoyl-CoA  (cytosol)
   Genes: scaffold00002_26389_27306

5. (S)-3-Hydroxyhexadecanoyl-CoA:NAD+ oxidoreductase (rxn03239_c0), EC 1.1.1.35
   NAD + (S)-3-Hydroxyhexadecanoyl-CoA <=> H+ + NADH + 3-Oxopalmitoyl-CoA  (cytosol)
   Genes: scaffold00002_26389_27306

6. (S)-3-Hydroxydodecanoyl-CoA:NAD+ oxidoreductase (rxn03242_c0), EC 1.1.1.35
   NAD + (S)-3-Hydroxydodecanoyl-CoA <=> H+ + NADH + 3-Oxododecanoyl-CoA  (cytosol)
   Genes: scaffold00002_26389_27306

7. (S)-Hydroxydecanoyl-CoA:NAD+ oxidoreductase (rxn03244_c0), EC 1.1.1.35
   NAD + (S)-Hydroxydecanoyl-CoA <=> H+ + NADH + 3-Oxodecanoyl-CoA  (cytosol)
   Genes: scaffold00002_26389_27306

8. (S)-Hydroxyoctanoyl-CoA:NAD+ oxidoreductase (rxn03246_c0), EC 1.1.1.35
   NAD + (S)-Hydroxyoctanoyl-CoA <=> H+ + NADH + 3-Oxooctanoyl-CoA  (cytosol)
   Genes: scaffold00002_26389_27306

9. 3alpha,7alpha,24-trihydroxy-5beta-cholestanoyl-CoA:NAD+ oxidoreductase (rxn03287_c0), EC 1.1.1.35
   NAD + 3alpha,7alpha,24-Trihydroxy-5beta-cholestanoyl-CoA <=> H+ + NADH + 3alpha,7alpha-Dihydroxy-5beta-24-oxocholestanoyl-CoA  (cytosol)
   Genes: scaffold00002_26389_27306

10. 3alpha,7alpha,12alpha,24-tetrahydroxy-5beta-cholestanoyl-CoA:NAD+ oxidoreductase (rxn03289_c0), EC 1.1.1.35
   NAD + 3alpha,7alpha,12alpha,24-Tetrahydroxy-5beta-cholestanoyl-CoA <=> H+ + NADH + 3alpha,7alpha,12alpha-Trihydroxy-5beta-24-oxocholestanoyl-CoA  (cytosol)
   Genes: scaffold00002_26389_27306

11. 3alpha,7alpha,12alpha,24-tetrahydroxy-5beta-cholestanoyl-CoA:NAD+ oxidoreductase (rxn15495_c0), EC 1.1.1.35
   NAD + (24R,25R)-3alpha,7alpha,12alpha,24-Tetrahydroxy-5beta-cholestan-26- oyl-CoA <=> H+ + NADH + 3alpha,7alpha,12alpha-Trihydroxy-5beta-24-oxocholestanoyl-CoA  (cytosol)
   Genes: scaffold00002_26389_27306

12. (3S)-3-Hydroxyacyl-CoA:NAD+ oxidoreductase (rxn03860_c0), EC 1.1.1.35
   NAD + (Hydroxymethylphenyl)succinyl-CoA <=> H+ + NADH + Benzoylsuccinyl-CoA  (cytosol)
   Genes: scaffold00002_26389_27306

13. (S)-3-hydroxyacyl-CoA:NAD+ oxidoreductase (rxn04750_c0), EC 1.1.1.157
   H+ + NADH + 3-Oxoadipyl-CoA => NAD + (3S)-3-Hydroxyadipyl-CoA  (cytosol)
   Genes: scaffold00002_26389_27306 or scaffold00061_8722_7895

14. (3S)-3-Hydroxyacyl-CoA:NAD+ oxidoreductase (rxn06037_c0), EC 1.1.1.35
   NAD + (S)-3-Hydroxyacyl-CoA <=> H+ + NADH + 3-Oxoacyl-CoA  (cytosol)
   Genes: scaffold00002_26389_27306

15. (S)-3-Hydroxytetradecanoyl-CoA:NAD+ oxidoreductase (rxn06777_c0), EC 1.1.1.35
   H+ + NADH + 3-Oxotetradecanoyl-CoA => NAD + (S)-3-Hydroxytetradecanoyl-CoA  (cytosol)
   Genes: scaffold00002_26389_27306

16. rxn07680 (rxn07680_c0), EC 1.1.1.35
   NAD + 3-Hydroxy-OPC8-CoA <=> H+ + NADH + 3-Oxo-OPC8-CoA  (cytosol)
   Genes: scaffold00002_26389_27306

17. rxn07684 (rxn07684_c0), EC 1.1.1.35
   NAD + 3-Hydroxy-OPC6-CoA <=> H+ + NADH + 3-Oxo-OPC6-CoA  (cytosol)
   Genes: scaffold00002_26389_27306

18. rxn07688 (rxn07688_c0), EC 1.1.1.35
   NAD + 3-Hydroxy-OPC4-CoA <=> H+ + NADH + 3-Oxo-OPC4-CoA  (cytosol)
   Genes: scaffold00002_26389_27306

19. 3-hydroxy-5-methylhex-4-enoyl-CoA:NAD+ oxidoreductase (rxn07883_c0), EC 1.1.1.35
   NAD + 3-Hydroxy-5-methylhex-4-enoyl-CoA <=> H+ + NADH + 5-Methyl-3-oxo-4-hexenoyl-CoA  (cytosol)
   Genes: scaffold00002_26389_27306

20. 3-hydroxyacyl-CoA dehydrogenase (3-oxooctadecanoyl-CoA) (rxn08700_c0), EC 1.1.1.35
   NAD + (S)-3-Hydroxyoctadecanoyl-CoA => H+ + NADH + 3-Oxostearoyl-CoA  (cytosol)
   Genes: scaffold00002_26389_27306

21. 3-Hydroxy-2-methylpropanoate:NAD+ oxidoreductase (rxn15510_c0), EC 1.1.1.35
   NAD + (2R)-3-hydroxy-2-methylpropanoate <=> H+ + NADH + (2S)-2-methyl-3-oxopropanoate  (cytosol)
   Genes: scaffold00002_26389_27306

Genes: scaffold00035_1655_498, scaffold00002_26389_27306, scaffold00061_8722_7895